Adenosylcobalamin biosynthesis in Leptospira andrefontaineae

Class: Cofactor biosynthesis. Proteins placed by automatic annotation (unreviewed entries).

Sub-pathway: cob(II)yrinate a,c-diamide from sirohydrochlorin (anaerobic route)
Step 6 of 10: cobalt-precorrin-5B (C(1))-methyltransferase (EC 2.1.1.195). Genes: cbiD (EHO65_11840, A0A4R9H217)
  Co-precorrin-5B + S-adenosyl-L-methionine = Co-precorrin-6A + S-adenosyl-L-homocysteine [RHEA:26285]
Step 10 of 10: cobyrinate a,c-diamide synthase (glutamine-hydrolyzing) (EC 6.3.5.11). Genes: cbiA (EHO65_11800, A0A4R9H212)
  cob(II)yrinate + 2 L-glutamine + 2 ATP + 2 H2O = cob(II)yrinate a,c diamide + 2 L-glutamate + 2 ADP + 2 phosphate + 2 H(+) [RHEA:26289]

Sub-pathway: adenosylcobalamin from cob(II)yrinate a,c-diamide
Step 2 of 7: corrinoid adenosyltransferase (EC 2.5.1.17). Genes: EHO65_13670 (A0A4R9H2X4)
  2 cob(II)alamin + reduced [electron-transfer flavoprotein] + 2 ATP = 2 adenosylcob(III)alamin + 2 triphosphate + oxidized [electron-transfer flavoprotein] + 3 H(+) [RHEA:28671]
  2 cob(II)yrinate a,c diamide + reduced [electron-transfer flavoprotein] + 2 ATP = 2 adenosylcob(III)yrinate a,c-diamide + 2 triphosphate + oxidized [electron-transfer flavoprotein] + 3 H(+) [RHEA:11528]
Step 5 of 7: adenosylcobinamide-phosphate guanylyltransferase (EC 2.7.7.62); adenosylcobinamide kinase (EC 2.7.1.156). Genes: EHO65_11785 (A0A4R9H204)
  adenosylcob(III)inamide phosphate + GTP + H(+) = adenosylcob(III)inamide-GDP + diphosphate [RHEA:22712]
  adenosylcob(III)inamide + GTP = adenosylcob(III)inamide phosphate + GDP + H(+) [RHEA:15765]
  adenosylcob(III)inamide + ATP = adenosylcob(III)inamide phosphate + ADP + H(+) [RHEA:15769]
Step 7 of 7: adenosylcobinamide-GDP ribazoletransferase (EC 2.7.8.26). Genes: cobS (EHO65_15485, A0A4R9H0Q7)
  alpha-ribazole + adenosylcob(III)inamide-GDP = adenosylcob(III)alamin + GMP + H(+) [RHEA:16049]
  alpha-ribazole 5'-phosphate + adenosylcob(III)inamide-GDP = adenosylcob(III)alamin 5'-phosphate + GMP + H(+) [RHEA:23560]

Not placed at a step:
Other members. Genes: cobQ (EHO65_11780, A0A4R9H206), cobJ (EHO65_11815, A0A4R9H211), cbiE (EHO65_11830, A0A4R9H213), EHO65_11835 (A0A4R9H215), cobD (EHO65_11775, A0A4R9H236), cobI (EHO65_11825, A0A4R9H248), cobM (EHO65_11810, A0A4R9H277)
